# Proteus mirabilis STIN_74

Carbohydrate-active enzymes of this genome, by CAZy family (locus or protein name [GenBank protein]).
Taxonomy ID: 584
Lineage: cellular organisms; Bacteria; Pseudomonadati; Pseudomonadota; Gammaproteobacteria; Enterobacterales; Morganellaceae; Proteus
Glycoside Hydrolases (GH) in 20 proteins; GlycosylTransferases (GT) in 38 proteins; Polysaccharide Lyases (PL) in 2 proteins; Carbohydrate Esterases (CE) in 3 proteins; Auxiliary Activitys (AA) in 1 proteins; Carbohydrate-Binding Modules (CBM) in 3 proteins

GH3
  HUZ52_10995 (NagZ) [ULJ29537.1]
GH4
  HUZ52_01460 [ULJ27753.1]
GH8
  HUZ52_18045 [ULJ30816.1]
GH23
  HUZ52_13925 (MltC) [ULJ30065.1]
  HUZ52_15440 (SltY) [ULJ30347.1]
  HUZ52_06045 (MltF) [ULJ28610.1]
  HUZ52_10345 [ULJ29412.1]
GH23+CBM50+CBM50
  HUZ52_14380 (MltD) [ULJ30145.1]
GH24
  HUZ52_10810 [ULJ29503.1]
  HUZ52_12975 [ULJ29902.1]
GH32
  HUZ52_04590 [ULJ28338.1]
GH33
  HUZ52_01530 [ULJ27766.1]
GH65
  HUZ52_14065 [ULJ30086.1]
GH73
  HUZ52_02895 [ULJ28028.1]
  HUZ52_07315 (FlgJ) [ULJ28841.1]
GH102
  HUZ52_03985 (MltA) [ULJ28229.1]
GH103
  HUZ52_09750 [ULJ29306.1]
GH105
  HUZ52_05030 [ULJ28420.1]
GH154
  HUZ52_04965 [ULJ28407.1]
GHnc
  HUZ52_11035 (MltG) [ULJ29545.1]
GT2
  HUZ52_18015 (BcsA) [ULJ30810.1]
  HUZ52_10260 (ArnC) [ULJ29397.1]
  HUZ52_00455 [ULJ27582.1]
  HUZ52_03245 [ULJ28092.1]
  HUZ52_00140 [ULJ27520.1]
  HUZ52_05165 (BcsA) [ULJ28446.1]
GT4
  HUZ52_00275 [ULJ27546.1]
  HUZ52_00160 [ULJ27524.1]
  HUZ52_00155 [ULJ27523.1]
  HUZ52_00315 [ULJ27554.1]
  HUZ52_00320 [ULJ27555.1]
  HUZ52_00115 [ULJ27515.1]
  HUZ52_00120 [ULJ27516.1]
  HUZ52_00170 [ULJ27525.1]
  HUZ52_00280 [ULJ27547.1]
  HUZ52_00105 [ULJ27513.1]
  HUZ52_00790 (fragment) [ULJ27643.1]
GT9
  HUZ52_00195 (RfaF) [ULJ27530.1]
  HUZ52_00165 [ULJ30844.1]
  HUZ52_00150 (RfaQ) [ULJ27522.1]
  HUZ52_00185 [ULJ27528.1]
  HUZ52_00190 (RfaC) [ULJ27529.1]
GT19
  HUZ52_04155 (LpxB) [ULJ28260.1]
GT26
  HUZ52_17235 (RffM) [ULJ30676.1]
GT28
  HUZ52_05305 (MurG) [ULJ28474.1]
GT30
  HUZ52_00145 (WaaA) [ULJ27521.1]
GT51
  HUZ52_00695 (MrcA) [ULJ27626.1]
  HUZ52_15610 (MtgA) [ULJ30380.1]
  HUZ52_06175 (PbpC) [ULJ28636.1]
  HUZ52_14445 (MrcB) [ULJ30158.1]
GT56
  HUZ52_17245 [ULJ30678.1]
GT83
  HUZ52_10245 (ArnT) [ULJ29394.1]
  HUZ52_14125 (ArnT) [ULJ30098.1]
GT119
  HUZ52_13360 (MrdB) [ULJ29969.1]
  HUZ52_05300 (FtsW) [ULJ28473.1]
GT120
  HUZ52_17240 (WzyE) [ULJ30677.1]
GT121
  HUZ52_00125 (RfaL) [ULJ27517.1]
GTnc
  HUZ52_00110 [ULJ27514.1]
PL8
  HUZ52_05040 [ULJ28422.1]
  HUZ52_05035 [ULJ28421.1]
CE9
  HUZ52_13185 (NagA) [ULJ29942.1]
  HUZ52_05015 (NagA) [ULJ28417.1]
CE11
  HUZ52_05335 (LpxC) [ULJ30876.1]
AA10
  HUZ52_02920 [ULJ28033.1]
CBM50
  HUZ52_09840 (MepM) [ULJ29322.1]
  HUZ52_04355 (NlpD) [ULJ28294.1]